A KEGG organism pathway
Organism: Lachnoanaerobaculum gingivalis (Prokaryotes > Bacteria > Clostridia > Lachnoanaerobaculum)
Genes are placed on KEGG's reference pathway by orthology. The organism may not use every step.

[Reactions]
  L-Aspartate => L-Asparagine. ATP + L-Aspartate + Ammonia <=> AMP + Diphosphate + L-Asparagine (R00483, EC 6.3.1.1). Catalysed by aspartate--ammonia ligase: asnA (QJR73_00150).
  L-Asparagine => L-Aspartate. L-Asparagine + H2O <=> L-Aspartate + Ammonia (R00485, EC 3.5.1.1). Catalysed by L-asparaginase: QJR73_05755.
  Dhurrin => (S)-4-Hydroxymandelonitrile. Dhurrin + H2O <=> (S)-4-Hydroxymandelonitrile + beta-D-Glucose (R10035, EC 3.2.1.21). Catalysed by beta-glucosidase: QJR73_01085, QJR73_01095.
  Glycine <=> L-Serine. 5,10-Methylenetetrahydrofolate + Glycine + H2O <=> Tetrahydrofolate + L-Serine (R00945, EC 2.1.2.1). Catalysed by glycine hydroxymethyltransferase: glyA (QJR73_09090).
  Prunasin => Mandelonitrile. Prunasin + H2O <=> Mandelonitrile + D-Glucose (R02558, EC 3.2.1.21). Catalysed by beta-glucosidase: QJR73_01085, QJR73_01095.
  Amygdalin => Prunasin. Prunasin + D-Glucose <=> Amygdalin + H2O (R02985, EC 3.2.1.21). Catalysed by beta-glucosidase: QJR73_01085, QJR73_01095.
  Lotaustralin => (2R)-2-Hydroxy-2-methylbutanenitrile. Lotaustralin + H2O <=> (2R)-2-Hydroxy-2-methylbutanenitrile + beta-D-Glucose (R10039, EC 3.2.1.21). Catalysed by beta-glucosidase: QJR73_01085, QJR73_01095.
  Linamarin => Acetone cyanohydrin. Linamarin + H2O <=> Acetone cyanohydrin + beta-D-Glucose (R10040, EC 3.2.1.21). Catalysed by beta-glucosidase: QJR73_01085, QJR73_01095.

The pathway described above: Cyanoamino acid metabolism - Lachnoanaerobaculum gingivalis
KEGG pathway lgg00460
Class: Metabolism > Metabolism of other amino acids
